Glycosylphosphatidylinositol-anchor biosynthesis in Methanosarcina barkeri 3

Class: Glycolipid biosynthesis. Proteins placed by automatic annotation (unreviewed entries).

Other members. Genes: MSBR3_0726 (A0A0E3SG10)
